A KEGG organism pathway
Organism: Profundibacter amoris (Prokaryotes > Bacteria > Alphaproteobacteria > Profundibacter)
Genes are placed on KEGG's reference pathway by orthology. The organism may not use every step.
Only part of this genome's gene assignments is listed here.

## Reactions
Palmitoyl-CoA => Hexadecanoic acid. Palmitoyl-CoA + H2O <=> CoA + Hexadecanoic acid (R01274, EC 3.1.2.2, 3.1.2.-). Catalysed by acyl-CoA thioesterase I: BAR1_01800.

This pathway is Biosynthesis of unsaturated fatty acids - Profundibacter amoris.
KEGG pathway pamo01040
Class: Metabolism > Lipid metabolism
